Chorismate biosynthesis in Bacteroides intestinalis

Class: Metabolic intermediate biosynthesis. Proteins placed by automatic annotation (unreviewed entries).

Sub-pathway: chorismate from D-erythrose 4-phosphate and phosphoenolpyruvate
Step 3 of 7: 3-dehydroquinate dehydratase (EC 4.2.1.10). Genes: aroQ (EAJ06_00235, A0A3E4IQ17)
  3-dehydroquinate = 3-dehydroshikimate + H2O [RHEA:21096]
Step 5 of 7: shikimate kinase (EC 2.7.1.71). Genes: aroK (EAJ06_21660, A0A3E4IPU2)
  shikimate + ATP = 3-phosphoshikimate + ADP + H(+) [RHEA:13121]
Step 6 of 7: 3-phosphoshikimate 1-carboxyvinyltransferase (EC 2.5.1.19). Genes: aroA (EAJ06_18085, A0A4Q5HA36)
  3-phosphoshikimate + phosphoenolpyruvate = 5-O-(1-carboxyvinyl)-3-phosphoshikimate + phosphate [RHEA:21256]
Step 7 of 7: chorismate synthase (EC 4.2.3.5). Genes: aroC (EAJ06_06460, A0A3E4KYW4)
  5-O-(1-carboxyvinyl)-3-phosphoshikimate = chorismate + phosphate [RHEA:21020]
